Organism: Paenibacillus elgii. Proteins placed by automatic annotation (unreviewed entries).

Sub-pathway: D-fructose 6-phosphate from D-ribulose 5-phosphate and formaldehyde
Step 1 of 2: 3-hexulose-6-phosphate synthase (EC 4.1.2.43). Genes: AV654_32145 (A0A161S3L4)
  D-ribulose 5-phosphate + formaldehyde = D-arabino-hex-3-ulose 6-phosphate [RHEA:25201]

Pathway: formaldehyde assimilation via RuMP pathway (one-carbon metabolism) in Paenibacillus elgii.
